MapMan bin: Protein modification > phosphorylation > protein kinase (WEE)
Species: Musa acuminata
Database: MapMan bin assignment (PLAZA 5.0)
Identifier: 18.4.19
Parent bin: Protein modification > phosphorylation

Genes assigned to this bin (1):
- Ma01_g05710
